Pathway: Chloroalkane and chloroalkene degradation - Kocuria sp. KD4
KEGG pathway kod00625
Organism: Kocuria sp. KD4 (Prokaryotes > Bacteria > Actinomycetota > Kocuria)
Projected from a reference pathway through KEGG orthologs, so not all of it need apply to this organism.
Class: Metabolism > Xenobiotics biodegradation and metabolism

[Reactions]
  Formaldehyde => Formate. Formaldehyde + NAD+ + H2O <=> Formate + NADH + H+ (R00604, EC 1.2.1.46). Catalysed by glutathione-independent formaldehyde dehydrogenase: HBK84_11690.
  Chloroacetic acid => Glycolate. Chloroacetic acid + H2O <=> Glycolate + Hydrochloric acid (R05287, EC 3.8.1.3). Catalysed by haloacetate dehalogenase: HBK84_12255.
  trans-3-Chloro-2-propene-1-ol => trans-3-Chloroallyl aldehyde. trans-3-Chloro-2-propene-1-ol + NAD+ <=> trans-3-Chloroallyl aldehyde + NADH + H+ (R05233, EC 1.1.1.1). Catalysed by alcohol dehydrogenase, propanol-preferring: HBK84_01455.
  cis-3-Chloro-2-propene-1-ol => cis-3-Chloroallyl aldehyde. cis-3-Chloro-2-propene-1-ol + NAD+ <=> cis-3-Chloroallyl aldehyde + NADH + H+ (R05234, EC 1.1.1.1). Catalysed by alcohol dehydrogenase, propanol-preferring: HBK84_01455.
